One subsystem of phaeogem Pylaiella littoralis, a genome-scale metabolic model of Pylaiella littoralis: 4 reactions and 3 genes.

1. GTP 7,8-8,9-dihydrolase
   GTP + H2O => H+ + formate + 7,8-dihydroneopterin 3'-triphosphate  (cytosol)
   Genes: P_littoralis_Contig738_5_1

2. dihydroneopterin triphosphate pyrophosphohydrolase
   7,8-dihydroneopterin 3'-triphosphate + H2O => diphosphate + H+ + 7,8-dihydroneopterin 3'-phosphate  (cytosol)
   Genes: P_littoralis_Contig162_23_1

3. 2-Amino-4-hydroxy-6-(D-erythro-1,2,3-trihydroxypropyl)-7,8-
   D-erythro-7,8-dihydroneopterin => glycolaldehyde + 6-(hydroxymethyl)-7,8-dihydropterin  (cytosol)
   Genes: P_littoralis_Contig201_44_4

4. ATP:2-amino-4-hydroxy-6-hydroxymethyl-7,8-dihydropteridine
   6-(hydroxymethyl)-7,8-dihydropterin + ATP => H+ + (7,8-dihydropterin-6-yl)methyl diphosphate + AMP  (cytosol)
   Genes: P_littoralis_Contig201_44_4

Genes: P_littoralis_Contig738_5_1, P_littoralis_Contig201_44_4, P_littoralis_Contig162_23_1

Subsystem: 6-hydroxymethyl-dihydropterin diphosphate biosynthesis I